Ribosome 50S subunit in Desulfofarcimen acetoxidans DSM 771

Genome GCF_000024205.1 (Clostridia); 33 of 33 orthologous groups present.

- RplA, Ribosomal protein L1 (COG0081): DTOX_RS01415 (WP_015755949.1, 232 aa)
- RplB, Ribosomal protein L2 (COG0090): DTOX_RS01485 (WP_015755963.1, 275 aa)
- RplC, Ribosomal protein L3 (COG0087): DTOX_RS01470 (WP_015755960.1, 209 aa)
- RplD, Ribosomal protein L4 (COG0088): DTOX_RS01475 (WP_015755961.1, 206 aa)
- RplE, Ribosomal protein L5 (COG0094): DTOX_RS01530 (WP_015755972.1, 180 aa)
- RplF, Ribosomal protein L6P/L9E (COG0097): DTOX_RS01545 (WP_015755975.1, 180 aa)
- RplI, Ribosomal protein L9 (COG0359): DTOX_RS21025 (WP_015759683.1, 148 aa)
- RplJ, Ribosomal protein L10 (COG0244): DTOX_RS01420 (WP_015755950.1, 175 aa)
- RplK, Ribosomal protein L11 (COG0080): DTOX_RS01410 (WP_015755948.1, 141 aa)
- RplL, Ribosomal protein L7/L12 (COG0222): DTOX_RS01425 (WP_015755951.1, 126 aa)
- RplM, Ribosomal protein L13 (COG0102): DTOX_RS01640 (WP_042316476.1, 144 aa)
- RplN, Ribosomal protein L14 (COG0093): DTOX_RS01520 (WP_015755970.1, 122 aa)
- RplO, Ribosomal protein L15 (COG0200): DTOX_RS01565 (WP_015755979.1, 146 aa)
- RplP, Ribosomal protein L16/L10AE (COG0197): DTOX_RS01505 (WP_015755967.1, 143 aa)
- RplQ, Ribosomal protein L17 (COG0203): DTOX_RS01615 (WP_015755989.1, 112 aa)
- RplR, Ribosomal protein L18 (COG0256): DTOX_RS01550 (WP_015755976.1, 122 aa)
- RplS, Ribosomal protein L19 (COG0335): DTOX_RS05785 (WP_015756800.1, 115 aa)
- RplT, Ribosomal protein L20 (COG0292): DTOX_RS11740 (WP_015757910.1, 118 aa)
- RplU, Ribosomal protein L21 (COG0261): DTOX_RS16070 (WP_015758736.1, 103 aa)
- RplV, Ribosomal protein L22 (COG0091): DTOX_RS01495 (WP_015755965.1, 113 aa)
- RplW, Ribosomal protein L23 (COG0089): DTOX_RS01480 (WP_087943722.1, 95 aa)
- RplX, Ribosomal protein L24 (COG0198): DTOX_RS01525 (WP_015755971.1, 106 aa)
- RplY, Ribosomal protein L25 (general stress protein Ctc) (COG1825): DTOX_RS01040 (WP_015755882.1, 219 aa)
- RpmA, Ribosomal protein L27 (COG0211): DTOX_RS16065 (WP_015758735.1, 88 aa)
- RpmB, Ribosomal protein L28 (COG0227): DTOX_RS05600 (WP_015756763.1, 63 aa)
- RpmC, Ribosomal protein L29 (COG0255): DTOX_RS01510 (WP_015755968.1, 69 aa)
- RpmD, Ribosomal protein L30/L7E (COG1841): DTOX_RS01560 (WP_015755978.1, 59 aa)
- RpmE, Ribosomal protein L31 (COG0254): DTOX_RS00325 (WP_042315177.1, 67 aa)
- RpmF, Ribosomal protein L32 (COG0333): DTOX_RS05655 (WP_015756774.1, 57 aa)
- RpmG, Ribosomal protein L33 (COG0267): DTOX_RS21890 (WP_015755945.1, 49 aa)
- RpmH, Ribosomal protein L34 (COG0230): DTOX_RS21115 (WP_015759702.1, 44 aa)
- RpmI, Ribosomal protein L35 (COG0291): DTOX_RS11745 (WP_015757911.1, 63 aa)
- RpmJ, Ribosomal protein L36 (COG0257): DTOX_RS01590 (WP_015755984.1, 37 aa)
